Organism: Salvia bowleyana
Source: MapMan bin assignment (PLAZA 5.0)

Genes assigned to this bin (6):
SalBow8G1967, SalBow8G0644, SalBow8G4098, SalBow5G2550, SalBow1G0327, SalBow5G2810

MapMan bin: Lipid metabolism > glycerolipid biosynthesis > diacylglycerol > phosphatidate phosphatase (LPP-alpha)
Identifier: 5.2.2.1
Parent bin: Lipid metabolism > glycerolipid biosynthesis > diacylglycerol
